KBase model GCF_000477435.1: Amino sugar and nucleotide sugar metabolism
Organism: Candidatus Symbiobacter mobilis CR
10 reactions and 13 genes.
The model file names no subsystems; reactions are grouped by the subsystem or pathway that their identifiers have in BiGG, VMH, KEGG or MetaCyc, so a group may be only a fragment of its pathway.

1. CDPglucose 4,6-hydro-lyase, EC 4.2.1.45
   CDP-glucose -> H2O + CDP-4-dehydro-6-deoxy-D-glucose  (cytosol)
   Genes: CENROD_RS08140

2. UDP-N-acetylmuramate:NADP+ oxidoreductase, EC 1.1.1.158, 1.3.1.98
   NADP + UDP-MurNAc <-> NADPH + H+ + UDP-N-acetylglucosamine enolpyruvate  (cytosol)
   Genes: CENROD_RS01765

3. Phosphoenolpyruvate:UDP-N-acetyl-D-glucosamine 1-carboxyvinyl-transferase, EC 2.5.1.7
   UDP-N-acetylglucosamine + Phosphoenolpyruvate <-> Phosphate + UDP-N-acetylglucosamine enolpyruvate  (cytosol)
   Genes: CENROD_RS02585

4. Acetyl-CoA:D-glucosamine-1-phosphate N-acetyltransferase, EC 2.3.1.157
   Acetyl-CoA + D-Glucosamine1-phosphate -> CoA + H+ + N-Acetyl-D-glucosamine1-phosphate  (cytosol)
   Genes: CENROD_RS02820

5. UTP:N-acetyl-alpha-D-glucosamine-1-phosphate uridylyltransferase, EC 2.7.7.23
   UTP + N-Acetyl-D-glucosamine1-phosphate <-> PPi + UDP-N-acetylglucosamine  (cytosol)
   Genes: CENROD_RS02820

6. UDP-N-acetyl-D-glucosamine 2-epimerase, EC 3.2.1.183, 5.1.3.14
   H2O + UDP-N-acetylglucosamine -> UDP + N-Acetyl-D-mannosamine  (cytosol)
   Genes: CENROD_RS02175 and CENROD_RS02125 and CENROD_RS02090

7. phosphoenolpyruvate:N-acetyl-D-mannosamine C-(1-carboxyvinyl)transferase (phosphate-hydrolysing, 2-carboxy-2-oxoethyl-forming), EC 2.5.1.56, 4.1.3.19
   H2O + Phosphoenolpyruvate + N-Acetyl-D-mannosamine -> Phosphate + Neu5Ac  (cytosol)
   Genes: CENROD_RS06330 and CENROD_RS00040

8. UDP-N-acetyl-D-glucosamine 4-epimerase, EC 5.1.3.2, 5.1.3.7
   UDP-N-acetylglucosamine <-> UDP-N-acetyl-D-galactosamine  (cytosol)
   Genes: CENROD_RS03770 and CENROD_RS07980 and CENROD_RS02315

9. UDP-N-acetyl-D-glucosamine 2-epimerase, EC 5.1.3.14
   UDP-N-acetylglucosamine <-> UDP-N-acetyl-D-mannosamine  (cytosol)
   Genes: CENROD_RS02175 and CENROD_RS02125 and CENROD_RS02090

10. D-Glucosamine 1-phosphate 1,6-phosphomutase, EC 5.4.2.10
   D-Glucosamine1-phosphate <-> D-Glucosamine phosphate  (cytosol)
   Genes: CENROD_RS01225

Genes: CENROD_RS08140, CENROD_RS02175, CENROD_RS02125, CENROD_RS02090, CENROD_RS03770, CENROD_RS07980, CENROD_RS02315, CENROD_RS06330, CENROD_RS00040, CENROD_RS01765, CENROD_RS02585, CENROD_RS02820, CENROD_RS01225